Brast06G043900 targets
Brachypodium stacei, PlantRegMap

Method: promoter motif matches that lie in conserved elements or pass the FunTFBS conservation filter

Targets with a functional binding site (FunTFBS) (28):
Brast01G006400, Brast01G225200, Brast01G376500, Brast01G398000, Brast02G252800, Brast02G305000, Brast03G232400, Brast04G009000, Brast04G142200, Brast04G142300, Brast04G195700, Brast04G208100, Brast04G278900, Brast05G107300, Brast05G179200, Brast05G261100, Brast06G024500, Brast06G174800, Brast06G242600, Brast06G243100, Brast07G035200, Brast08G216400, Brast09G047800, Brast09G100800, Brast09G141800,
Brast09G257900, Brast10G056900, Brast10G066600

Targets with a motif in a conserved element (157):
Brast01G010600, Brast01G010700, Brast01G028800, Brast01G041800, Brast01G083800, Brast01G084900, Brast01G109700, Brast01G114300, Brast01G115700, Brast01G128000, Brast01G134800, Brast01G138700, Brast01G139200, Brast01G143800, Brast01G150300, Brast01G153400, Brast01G182200, Brast01G187600, Brast01G194800, Brast01G203700, Brast01G205100, Brast01G215700, Brast01G232100, Brast01G233800, Brast01G245400,
Brast01G265900, Brast01G290000, Brast01G308800, Brast01G310400, Brast01G310900, Brast01G333600, Brast01G337600, Brast01G357600, Brast01G367200, Brast01G377200, Brast01G394700, Brast01G402500, Brast01G410800, Brast01G414100, Brast01G414200, Brast02G022300, Brast02G027600, Brast02G029800, Brast02G033800, Brast02G035200, Brast02G035500, Brast02G037900, Brast02G080600, Brast02G084400, Brast02G093500,
Brast02G101100, Brast02G107600, Brast02G109500, Brast02G116200, Brast02G131500, Brast02G138200, Brast02G151600, Brast02G172300, Brast02G198600, Brast02G211900, Brast02G214800, Brast02G287200, Brast02G287300, Brast02G290100, Brast02G294600, Brast02G317900, Brast02G318000, Brast02G329000, Brast02G329100, Brast02G365300, Brast03G035300, Brast03G048400, Brast03G113700, Brast03G133800, Brast03G139600,
Brast03G184000, Brast03G188200, Brast03G239800, Brast03G306400, Brast03G310900, Brast04G002500, Brast04G018100, Brast04G026200, Brast04G039400, Brast04G048100, Brast04G065200, Brast04G073500, Brast04G074600, Brast04G080800, Brast04G088000, Brast04G088700, Brast04G099500, Brast04G112600, Brast04G118200, Brast04G128100, Brast04G129300, Brast04G154200, Brast04G163600, Brast04G178600, Brast04G181400,
Brast04G183600, Brast04G205100, Brast04G213800, Brast04G225000, Brast04G238300, Brast04G244100, Brast04G260900, Brast04G296400, Brast04G310900, Brast04G311800, Brast04G311900, Brast05G026700, Brast05G036700, Brast05G058200, Brast05G075800, Brast05G116200, Brast05G127200, Brast05G187000, Brast05G204900, Brast05G211300, Brast05G215900, Brast05G228300, Brast05G236300, Brast05G243800, Brast05G301700,
Brast06G073500, Brast06G155500, Brast06G216500, Brast07G026600, Brast07G031900, Brast07G094400, Brast07G157000, Brast07G172200, Brast07G185100, Brast07G201300, Brast08G006100, Brast08G020600, Brast08G111600, Brast08G115300, Brast08G127900, Brast08G138200, Brast08G140600, Brast08G171400, Brast08G176300, Brast08G229900, Brast09G026400, Brast09G071100, Brast09G099200, Brast09G101100, Brast09G120300,
Brast09G144000, Brast09G185400, Brast09G244300, Brast10G029500, Brast10G060700, Brast10G110700, Brast10G172100
